A KEGG organism pathway
Organism: Burkholderia mayonis (Prokaryotes > Bacteria > Betaproteobacteria > Burkholderia)
The steps and any description are KEGG's general ones. This genome's genes are matched to them by orthology.

Genes:
  WS70_06530: peptidylprolyl isomerase [K03767; EC 5.2.1.8]

The pathway described above: Viral life cycle - HIV-1 - Burkholderia mayonis
KEGG pathway buu03250
Class: Genetic Information Processing > Information processing in viruses
